Organism: Corallococcus interemptor. Proteins placed by automatic annotation (unreviewed entries).

Sub-pathway: pyridoxine 5'-phosphate from D-erythrose 4-phosphate
Step 3 of 5: phosphoserine transaminase (EC 2.6.1.52). Genes: serC (D7X96_24250, A0A3A8QC24)
  4-(phosphooxy)-L-threonine + 2-oxoglutarate = (R)-3-hydroxy-2-oxo-4-phosphooxybutanoate + L-glutamate [RHEA:16573]
  O-phospho-L-serine + 2-oxoglutarate = 3-phosphooxypyruvate + L-glutamate [RHEA:14329]
Step 5 of 5: pyridoxine 5'-phosphate synthase (EC 2.6.99.2). Genes: pdxJ (D7X96_14385, A0A3A8QXR6)
  3-amino-2-oxopropyl phosphate + 1-deoxy-D-xylulose 5-phosphate = pyridoxine 5'-phosphate + phosphate + 2 H2O + H(+) [RHEA:15265]

Pathway: pyridoxine 5'-phosphate biosynthesis (cofactor biosynthesis) in Corallococcus interemptor.
